UDP-N-acetyl-alpha-D-glucosamine biosynthesis in Halopseudomonas bauzanensis

Class: Nucleotide-sugar biosynthesis. Proteins placed by automatic annotation (unreviewed entries).

Sub-pathway: UDP-N-acetyl-alpha-D-glucosamine from N-acetyl-alpha-D-glucosamine 1-phosphate
Step 1 of 1: UDP-N-acetylglucosamine diphosphorylase (EC 2.7.7.23); glucosamine-1-phosphate N-acetyltransferase (EC 2.3.1.157). Genes: glmU (SAMN04487855_1689, A0A1H9SP56)
  N-acetyl-alpha-D-glucosamine 1-phosphate + UTP + H(+) = UDP-N-acetyl-alpha-D-glucosamine + diphosphate [RHEA:13509]
  alpha-D-glucosamine 1-phosphate + acetyl-CoA = N-acetyl-alpha-D-glucosamine 1-phosphate + CoA + H(+) [RHEA:13725]
